Organism: Chlamydia serpentis. Proteins placed by automatic annotation (unreviewed entries).

Sub-pathway: D-glyceraldehyde 3-phosphate and glycerone phosphate from D-glucose
Step 2 of 4: glucose-6-phosphate isomerase (EC 5.3.1.9). Genes: pgi (C10C_0998, A0A2R8FCI1)
  alpha-D-glucose 6-phosphate = beta-D-fructose 6-phosphate [RHEA:11816]
Step 3 of 4: diphosphate--fructose-6-phosphate 1-phosphotransferase (EC 2.7.1.90). Genes: pfkA_1 (C10C_0136, A0A2R8FA59)
  beta-D-fructose 6-phosphate + diphosphate = beta-D-fructose 1,6-bisphosphate + phosphate + H(+) [RHEA:13613]
Step 3 of 4: 6-phosphofructokinase (EC 2.7.1.11); diphosphate--fructose-6-phosphate 1-phosphotransferase (EC 2.7.1.90). Genes: pfkA_2 (C10C_0181, A0A2R8FAL6)
  beta-D-fructose 6-phosphate + ATP = beta-D-fructose 1,6-bisphosphate + ADP + H(+) [RHEA:16109]
  beta-D-fructose 6-phosphate + diphosphate = beta-D-fructose 1,6-bisphosphate + phosphate + H(+) [RHEA:13613]

Sub-pathway: D-glyceraldehyde 3-phosphate from glycerone phosphate
Step 1 of 1: triose-phosphate isomerase (EC 5.3.1.1). Genes: pgk (C10C_1036, A0A2R8FD29)
  D-glyceraldehyde 3-phosphate = dihydroxyacetone phosphate [RHEA:18585]

Sub-pathway: pyruvate from D-glyceraldehyde 3-phosphate
Step 2 of 5: phosphoglycerate kinase (EC 2.7.2.3). Genes: pgk (C10C_0646, A0A2R8FBJ1)
  (2R)-3-phosphoglycerate + ATP = (2R)-3-phospho-glyceroyl phosphate + ADP [RHEA:14801]
Step 3 of 5: phosphoglycerate mutase (2,3-diphosphoglycerate-dependent) (EC 5.4.2.11); phosphoglycerate mutase (2,3-diphosphoglycerate-independent) (EC 5.4.2.12). Genes: gpmA (C10C_0833, A0A2R8FC11)
  (2R)-2-phosphoglycerate = (2R)-3-phosphoglycerate [RHEA:15901]
Step 4 of 5: phosphopyruvate hydratase (EC 4.2.1.11). Genes: eno (C10C_0769, A0A2R8FC52)
  (2R)-2-phosphoglycerate = phosphoenolpyruvate + H2O [RHEA:10164]
Step 5 of 5: pyruvate kinase (EC 2.7.1.40). Genes: pyk (C10C_0077, A0A2R8FA36)
  pyruvate + ATP = phosphoenolpyruvate + ADP + H(+) [RHEA:18157]

Pathway: glycolysis (carbohydrate degradation) in Chlamydia serpentis.
